A KEGG organism pathway
Organism: Chryseobacterium carnipullorum (Prokaryotes > Bacteria > Bacteroidota > Chryseobacterium)
Projected from a reference pathway through KEGG orthologs, so not all of it need apply to this organism.

Genes:
  EG346_23260: beta-N-acetylhexosaminidase [K12373; EC 3.2.1.52]
  EG346_23230: glycoside hydrolase family 2 protein [K01192; EC 3.2.1.25]
  EG346_14645: alpha-L-fucosidase [K01206; EC 3.2.1.51]
  EG346_20985: alpha-L-fucosidase [K01206; EC 3.2.1.51]
  EG346_23245: twin-arginine translocation signal domain-containing protein [K01444; EC 3.5.1.26]
  EG346_20750: glycosyl hydrolase [K01201; EC 3.2.1.45]
  EG346_20765: glucosylceramidase [K01201; EC 3.2.1.45]

Name of this pathway: Other glycan degradation - Chryseobacterium carnipullorum
KEGG pathway ccau00511
Class: Metabolism > Glycan biosynthesis and metabolism
